A KEGG organism pathway
Organism: Nocardiopsis moroccensis ZS3416R2A (Prokaryotes > Bacteria > Actinomycetota > Streptosporangiales)
Genes are placed on KEGG's reference pathway by orthology. The organism may not use every step.
Only part of this genome's gene assignments is listed here.

Reactions
* Selenate => Adenylyl selenate. ATP + Selenate <=> Diphosphate + Adenylyl selenate (R04929, EC 2.7.7.4). Catalysed by sulfate adenylyltransferase subunit 2: cysD (ACUKCB_17290).

This pathway is Selenocompound metabolism - Nocardiopsis moroccensis ZS3416R2A.
KEGG pathway nmor00450
Class: Metabolism > Metabolism of other amino acids
